pyruvate decarboxylation to acetyl CoA

Organism: Solanum pennellii
Source: SpennelliiCyc enzyme list, placed on PMN pathways by enzyme name (computationally predicted pathway/genome database)

Identifier: PYRUVDEHYD-PWY
Synonyms: pyruvate dehydrogenase complex; acetyl-CoA biosynthesis I (pyruvate dehydrogenase complex); pyruvic acid decarboxylation to acetyl CoA; pyruvate dehydrogenase system
Pathway class: Acetyl-CoA Biosynthesis; Carboxylic Acid Degradation
Part of: superpathway of acetyl-CoA biosynthesis; superpathway of cytosolic glycolysis (plants), pyruvate dehydrogenase and TCA cycle
Linked pathways: pyruvate -> Glycolysis; acetyl-CoA -> TCA cycle
Evidence in the reference record: experimental

Summary (from the reference record of this pathway):
General Information: 2-Oxo acid dehydrogenase complexes convert 2-oxo acids to the corresponding acyl-CoA derivatives in an irreversible reaction. Five members of this family are known at present, including the pyruvate dehydrogenase complex, the 2-oxoglutarate dehydrogenase complex, the branched-chain α-keto acid dehydrogenase complex, the glycine dehydrogenase complex, and the acetoin dehydrogenase complex. The 2-oxo acid dehydrogenase complexes share a common structure. They consist of three main components, namely a 2-oxo acid dehydrogenase (E1), a dihydrolipoamide acyltransferase (E2), and dihydrolipoamide dehydrogenase (E3). Plants have two forms of pyruvate dehydrogenase complex, one in the plastid and the other in the mitochondrion. The two complexes have distinct physiological roles. The plastid pyruvate dehydrogenase complex provides the main acetyl-CoA source for de novo fatty acid biosynthesis (fatty acid biosynthesis initiation I). The mitochondrial complex provides acetyl-CoA for the TCA cycle II (plants and fungi) cycle and NADH for oxidative phosphorylation. Both complexes are feedback inhibited by acetyl-CoA and NADH. However the two complexes differ in other aspects of enzyme characteristics. The mitochondrial complex but not the plastid one is regulated by phosphorylation. The plastid complex requires higher Mg2+ concentration and more alkaline pH for maximal enzyme activity [PMID 12631264].

Reactions in order:
1. coenzyme A + a [pyruvate dehydrogenase E2 protein] N6-S-acetyldihydrolipoyl-L-lysine => acetyl-CoA + a [pyruvate dehydrogenase E2 protein] N6-dihydrolipoyl-L-lysine (EC 2.3.1.12; RXN0-1133)
   enzyme: lipoate acetyltransferase, encoded by Sopen07g002890, Sopen11g003580, Sopen05g005340, Sopen11g009150
   follows step 3
2. a [pyruvate dehydrogenase E2 protein] N6-dihydrolipoyl-L-lysine + NAD+ => a [pyruvate dehydrogenase E2 protein] N6-lipoyl-L-lysine + NADH + H+ (EC 1.8.1.4; RXN0-1132)
   enzyme: dihydrolipoamide dehydrogenase, encoded by Sopen01g043880, Sopen12g033810, Sopen05g031610, Sopen05g031810
3. pyruvate + a [pyruvate dehydrogenase E2 protein] N6-lipoyl-L-lysine + H+ => a [pyruvate dehydrogenase E2 protein] N6-S-acetyldihydrolipoyl-L-lysine + CO2 (EC 1.2.4.1; RXN0-1134)
   enzyme: pyruvate:[dihydrolipoyllysine-residue acetyltransferase]-lipoyllysine 2-oxidoreductase, encoded by Sopen06g028930, Sopen07g022520, Sopen08g007290, Sopen03g028430, Sopen04g001100, Sopen04g003750, Sopen05g002470, Sopen05g018850, Sopen12g004390, Sopen12g004400, Sopen12g004440

Genes (19): Sopen07g002890, Sopen11g003580, Sopen05g005340, Sopen11g009150, Sopen01g043880, Sopen12g033810, Sopen05g031610, Sopen05g031810, Sopen06g028930, Sopen07g022520, Sopen08g007290, Sopen03g028430, Sopen04g001100, Sopen04g003750, Sopen05g002470, Sopen05g018850, Sopen12g004390, Sopen12g004400, Sopen12g004440
